Organism: Quercus lobata
Source: MapMan bin assignment (PLAZA 5.0)

Component (1):
QL08p017669

Component (1):
- QL06p025788

Component (2):
QL02p056517, LOC115975903

MapMan bin: Cell cycle organisation > mitosis and meiosis > meiotic recombination > meiotic double strand break processing > MRE11-RAD50-NBS1 (MRN) complex
Identifier: 13.3.5.3.1
Parent bin: Cell cycle organisation > mitosis and meiosis > meiotic recombination > meiotic double strand break processing
Child terms with annotated genes: Cell cycle organisation > mitosis and meiosis > meiotic recombination > meiotic double strand break processing > MRE11-RAD50-NBS1 (MRN) complex > component MRE11 (1); Cell cycle organisation > mitosis and meiosis > meiotic recombination > meiotic double strand break processing > MRE11-RAD50-NBS1 (MRN) complex > component RAD50 (1); Cell cycle organisation > mitosis and meiosis > meiotic recombination > meiotic double strand break processing > MRE11-RAD50-NBS1 (MRN) complex > component NBS1 (2)
